Target: Ptpn1
Organism: Rattus norvegicus (translated from human by orthology)
Evidence: text mining, prediction, high-throughput screens or automatic expansion of pathway diagrams; not curated as such by hand
Identifier: P20417
Protein name: Tyrosine-protein phosphatase non-receptor type 1

Text-mined or predicted regulation:
- A6JJR8 acts on Ptpn1 [NetworKIN; PMID 17570479]
- Ccnb1 acts on Ptpn1 [REACH, RLIMS-P; PMID 23348582]
- Il13 (Interleukin-13) acts on Ptpn1 [Sparser; PMID 32098194]
- Signalling regulators without a cited paper, each acts on Ptpn1: A0A8I6GJX8, A6I681, A6JA30, A6JG08, Ctla4, Fcgr2b, Flt1, Gab1, Il2rb, Il6st, Mpzl1, Siglech, Tek, Vav1 [Li2012]
- Atf6 (Cyclic AMP-dependent transcription factor ATF-6 alpha) induces transcription of Ptpn1 [GEREDB; PMID 19524131]
- Fli1 induces transcription of Ptpn1 [ExTRI; PMID 15782144]
- Pax3 induces transcription of Ptpn1 [ExTRI; PMID 11316810]
- Ybx1 induces transcription of Ptpn1 [ExTRI; PMID 12554649]
- Ybx1l1 induces transcription of Ptpn1 [ExTRI; PMID 12554649]
- Transcription factors without a cited paper, each regulates transcription of Ptpn1: A0A8I5ZMQ8, A6KC47, E2f4, Esr1, Fos, Foxa1, Gata2, Gata3, Hnf4a, Mitf, Prdm14, Spi1, Tal1, Tfap2c, Tp53, Zfp263 [PAZAR, DoRothEA confidence D]; A6JIQ4, Hmbox1, Tead2, Terf2 [ReMap, DoRothEA confidence D]; Ets1 [ARACNe-GTEx, PAZAR, DoRothEA confidence D]; Myc [RegNetwork, TRED, DoRothEA confidence D]; Pax5, Srebf1 [ENCODE-proximal]
- Phosphorylation at Tyr20 by Rhoa [NCI-PID; PMID 16644720]
- Phosphorylation at Ser50 by Insr [RLIMS-P; PMID 11579209]; Ptpn1 [REACH; PMID 20615878]
- Phosphorylation at Tyr66 by Egf [Sparser; PMID 32098194]; Il13 [Sparser; PMID 32098194]
- Phosphorylation at Tyr152 by Fer [NCI-PID, REACH; PMID 11106648, 12377785, 15226396, 9786960]